EMBL GEMs Desulfovibrio zosterae DSM 11974: Energy Metabolism
Organism: Desulfovibrio zosterae DSM 11974
5 reactions and 10 genes.
The model file names no subsystems; reactions are grouped by the subsystem or pathway that their identifiers have in BiGG, VMH, KEGG or MetaCyc, so a group may be only a fragment of its pathway.

1. Formate Dehydrogenase (menaquinone-8) (periplasm) 2 protons (FDH5r2pp), EC 1.2.2.1
   3 H+ [cytosol] + Menaquinone 8 [cytosol] + Formate [periplasm] → Menaquinol 8 [cytosol] + CO2 [periplasm] + 2 H+ [periplasm]
   Genes: WP_027721286.1 and WP_027721287.1 and WP_027721795.1 and WP_084147008.1

2. Quinon:iron(III) oxidoreductase (FERIRDe)
   2 Fe3+ [extracellular space] + Ubiquinol [cytosol] → 2 Fe2+ [extracellular space] + 2 H+ [extracellular space] + Ubiquinone [cytosol]

3. NADH dehydrogenase (NADHDH)
   3 H+ [cytosol] + NADH [cytosol] + Ubiquinone [cytosol] → NAD+ [cytosol] + 2 H+ [extracellular space] + Ubiquinol [cytosol]
   Genes: WP_027721354.1 or WP_027722058.1 or WP_027722263.1

4. Rubredoxin oxidoreductase (RDXR)
   NADH + 2 Rubredoxin oxidized → H+ + NAD+ + 2 Rubredoxin reduced  (cytosol)
   Genes: WP_027720488.1 and WP_027721712.1

5. Rubredoxin oxygen reductase (ROO)
   4 H+ + O2 + 4 Rubredoxin reduced → 2 H2O + 4 Rubredoxin oxidized  (cytosol)
   Genes: WP_027720487.1 and WP_027720488.1